Pentose phosphate pathway - Endozoicomonas montiporae
KEGG pathway emp00030
Organism: Endozoicomonas montiporae (Prokaryotes > Bacteria > other Gammaproteobacteria > Endozoicomonas)
Derived from the reference map by orthology, which does not show that the pathway is active here.
Class: Metabolism > Carbohydrate metabolism

The pentose phosphate pathway is a process of glucose turnover that produces NADPH as reducing equivalents and pentoses as essential parts of nucleotides. There are two different phases in the pathway. One is irreversible oxidative phase in which glucose-6P is converted to ribulose-5P by oxidative decarboxylation, and NADPH is generated. The other is reversible non-oxidative phase in which phosphorylated sugars are interconverted to generate xylulose-5P, ribulose-5P, and ribose-5P. Phosphoribosyl pyrophosphate (PRPP) formed from ribose-5P is an activated compound used in the biosynthesis of histidine and purine/pyrimidine nucleotides. This pathway map also shows the Entner-Doudoroff pathway where 6-P-gluconate is dehydrated and then cleaved into pyruvate and glyceraldehyde-3P.

Pentose phosphate pathway, non-oxidative phase, fructose-6P => ribose-5P (module M00007, complete in this genome):
Step 1: D-Fructose 6-phosphate + D-Glyceraldehyde 3-phosphate <=> D-Erythrose 4-phosphate + D-Xylulose 5-phosphate. Reaction R01067. No gene is listed for this step.
Step 2: D-Erythrose 4-phosphate + D-Fructose 6-phosphate <=> Sedoheptulose 7-phosphate + D-Glyceraldehyde 3-phosphate. Sedoheptulose 7-phosphate + D-Glyceraldehyde 3-phosphate <=> D-Erythrose 4-phosphate + D-Fructose 6-phosphate (R08575, EC 2.2.1.2). Catalysed by transaldolase: tal1 (EZMO1_0142), tal2 (EZMO1_0733), tal3 (EZMO1_4618).
Step 3: Sedoheptulose 7-phosphate + D-Glyceraldehyde 3-phosphate <=> D-Ribose 5-phosphate + D-Xylulose 5-phosphate. Reaction R01641. No gene is listed for this step.
Step 4: D-Xylulose 5-phosphate <=> D-Ribulose 5-phosphate. D-Ribulose 5-phosphate <=> D-Xylulose 5-phosphate (R01529, EC 5.1.3.1). Catalysed by ribulose-phosphate 3-epimerase: rpe (EZMO1_3676).
Step 5: D-Ribulose 5-phosphate <=> D-Ribose 5-phosphate. D-Ribose 5-phosphate <=> D-Ribulose 5-phosphate (R01056, EC 5.3.1.6). Catalysed by ribose 5-phosphate isomerase A: rpiA (EZMO1_0897).

Pentose phosphate pathway (Pentose phosphate cycle) (module M00004, partly present):
Step 1: beta-D-Glucose 6-phosphate => D-Glucono-1,5-lactone 6-phosphate. beta-D-Glucose 6-phosphate + NAD+ <=> D-Glucono-1,5-lactone 6-phosphate + NADH + H+ (R10907, EC 1.1.1.388). Catalysed by NAD+ dependent glucose-6-phosphate dehydrogenase: EZMO1_3099.
Step 2: D-Glucono-1,5-lactone 6-phosphate => 6-Phospho-D-gluconate. Reaction R02035. No gene is listed for this step.
Step 3: 6-Phospho-D-gluconate => D-Ribulose 5-phosphate. Reaction R01528 or R10221. No gene is listed for this step.
Step 4: D-Ribulose 5-phosphate <=> D-Xylulose 5-phosphate. Reaction R01529 (rpe), as in step 4 of module M00007.
Step 5: From the product of step 3: D-Ribulose 5-phosphate <=> D-Ribose 5-phosphate. Reaction R01056 (rpiA), as in step 5 of module M00007.
Step 6: D-Ribose 5-phosphate + D-Xylulose 5-phosphate <=> Sedoheptulose 7-phosphate + D-Glyceraldehyde 3-phosphate. Reaction R01641. No gene is listed for this step.
Step 7: Sedoheptulose 7-phosphate + D-Glyceraldehyde 3-phosphate <=> D-Erythrose 4-phosphate + D-Fructose 6-phosphate. Reaction R08575 (tal1, tal2, tal3), as in step 2 of module M00007.
Step 8: D-Erythrose 4-phosphate + D-Xylulose 5-phosphate <=> D-Fructose 6-phosphate + D-Glyceraldehyde 3-phosphate. Reaction R01067. No gene is listed for this step.
Step 9: D-Fructose 6-phosphate <=> alpha-D-Glucose 6-phosphate. alpha-D-Glucose 6-phosphate <=> D-Fructose 6-phosphate (R13199, EC 5.3.1.9). Catalysed by glucose-6-phosphate isomerase: gpi (EZMO1_4675).
Step 10: alpha-D-Glucose 6-phosphate <=> beta-D-Glucose 6-phosphate (R02739, EC 5.3.1.9). Catalysed by glucose-6-phosphate isomerase: gpi.

Formaldehyde assimilation, ribulose monophosphate pathway (module M00345, partly present):
Step 1: D-Ribulose 5-phosphate + Formaldehyde <=> D-arabino-Hex-3-ulose 6-phosphate. Reaction R05338. No gene is listed for this step.
Step 2: D-arabino-Hex-3-ulose 6-phosphate <=> D-Fructose 6-phosphate. Reaction R05339. No gene is listed for this step.
Step 3: D-Fructose 6-phosphate => D-Fructose 1,6-bisphosphate. ATP + D-Fructose 6-phosphate <=> ADP + D-Fructose 1,6-bisphosphate (R00756, EC 2.7.1.11). Catalysed by 6-phosphofructokinase 1: pfkA2 (EZMO1_3623); ATP-dependent phosphofructokinase / diphosphate-dependent phosphofructokinase: pfkA1 (EZMO1_0909).
Step 4: D-Fructose 1,6-bisphosphate <=> D-Glyceraldehyde 3-phosphate. D-Fructose 1,6-bisphosphate <=> Glycerone phosphate + D-Glyceraldehyde 3-phosphate (R01068, EC 4.1.2.13). Catalysed by fructose-bisphosphate aldolase, class I: fba3 (EZMO1_4404); fructose-bisphosphate aldolase, class II: fba1 (EZMO1_3638), fba2 (EZMO1_3639).

Further reactions:
* D-Ribose 5-phosphate <=> 5-Phospho-alpha-D-ribose 1-diphosphate. ATP + D-Ribose 5-phosphate <=> AMP + 5-Phospho-alpha-D-ribose 1-diphosphate (R01049, EC 2.7.6.1). Catalysed by ribose-phosphate pyrophosphokinase: prpS (EZMO1_3831).
* D-Fructose 6-phosphate <=> D-Fructose 1,6-bisphosphate. Diphosphate + D-Fructose 6-phosphate <=> Orthophosphate + D-Fructose 1,6-bisphosphate (R00764, EC 2.7.1.90). Catalysed by ATP-dependent phosphofructokinase / diphosphate-dependent phosphofructokinase: pfkA1.
* D-Fructose 1,6-bisphosphate => D-Fructose 6-phosphate. D-Fructose 1,6-bisphosphate + H2O <=> D-Fructose 6-phosphate + Orthophosphate (R00762, EC 3.1.3.11). Catalysed by fructose-1,6-bisphosphatase II: glpX (EZMO1_4592).
* alpha-D-Glucose 6-phosphate <=> beta-D-Fructose 6-phosphate (R02740, EC 5.3.1.9). Catalysed by glucose-6-phosphate isomerase: gpi.
* alpha-D-Ribose 1-phosphate <=> D-Ribose 5-phosphate (R01057, EC 5.4.2.2, 5.4.2.7). Catalysed by phosphoglucomutase: pgm (EZMO1_1139); phosphopentomutase: deoB (EZMO1_0303).
* 2-Deoxy-D-ribose 1-phosphate <=> 2-Deoxy-D-ribose 5-phosphate (R02749, EC 5.4.2.7). Catalysed by phosphopentomutase: deoB.
* 2-Deoxy-D-ribose 5-phosphate <=> D-Glyceraldehyde 3-phosphate. 2-Deoxy-D-ribose 5-phosphate <=> D-Glyceraldehyde 3-phosphate + Acetaldehyde (R01066, EC 4.1.2.4). Catalysed by deoxyribose-phosphate aldolase: deoC (EZMO1_0207).

Modules complete in this genome:
* PRPP biosynthesis, ribose-5P => PRPP (M00005)
* Pentose phosphate pathway, non-oxidative phase, fructose-6P => ribose-5P (M00007)
